Protein translocation > plasmodesmata intercellular trafficking
Lonicera japonica, MapMan bin assignment (PLAZA 5.0)

Identifier: 23.6
Parent bin: Protein translocation
Child terms with annotated genes: Protein translocation > plasmodesmata intercellular trafficking > regulatory protein (SIEL) (1); Protein translocation > plasmodesmata intercellular trafficking > regulatory protein (MPB2C) (1)

Protein translocation > plasmodesmata intercellular trafficking > regulatory protein (SIEL) (1):
- Lj2C67G1

Protein translocation > plasmodesmata intercellular trafficking > regulatory protein (MPB2C) (1):
Lj9C438G4
